Pathway: Bacterial secretion system - Methylobacterium indicum
KEGG pathway mind03070
Organism: Methylobacterium indicum (Prokaryotes > Bacteria > Alphaproteobacteria > Methylobacterium)
Projected from a reference pathway through KEGG orthologs, so not all of it need apply to this organism.
Class: Environmental Information Processing > Membrane transport

Genes:
* mvi_26330: channel protein TolC [K12340]
* mvi_29490: hypothetical protein [K12340]
* mvi_47000: HlyD family type I secretion periplasmic adaptor subunit [K11003]
* mvi_51690: hypothetical protein [K11003]
* mvi_64970: HlyD family type I secretion periplasmic adaptor subunit [K11003]
* mvi_46990: peptidase C39 [K11004]
* mvi_64980: peptidase C39 [K11004]
* mvi_29300: hypothetical protein [K02453]
* gspF (mvi_29350): type II secretion system protein GspF [K02455]
* mvi_29290: type II secretion system protein GspG [K02456]
* mvi_29260: hypothetical protein [K02457]
* mvi_29250: hypothetical protein [K02458]
* mvi_29240: hypothetical protein [K02459]
* mvi_29230: hypothetical protein [K02460]
* mvi_29330: hypothetical protein [K02461]
* gspE (mvi_29340): type II secretion system protein GspE [K02454; EC 7.4.2.8]
* secD (mvi_30460): protein translocase subunit SecD [K12257]
* secF (mvi_30450): protein-export membrane protein SecF [K03074]
* mvi_34100: hypothetical protein [K03073]
* mvi_01780: hypothetical protein [K03075]
* prlA (mvi_12190): protein translocase subunit SecY [K03076]
* mvi_30470: preprotein translocase subunit YajC [K03210]
* yidC (mvi_32810): membrane protein insertase YidC [K03217]
* secA (mvi_34820): protein translocase subunit SecA [K03070; EC 7.4.2.8]
* mvi_49690: hypothetical protein [K03110]
* secB (mvi_15080): protein-export protein SecB [K03071]
* mvi_33360: hypothetical protein [K03106; EC 3.6.5.4]
* mvi_30510: hypothetical protein [K03116]
* mvi_30500: hypothetical protein [K03117]
* tatC (mvi_30490): Sec-independent protein translocase protein TatC [K03118]
* traG_1 (mvi_61120): conjugal transfer protein TraG [K03205; EC 7.4.2.8]
* traG_2 (mvi_64550): conjugal transfer protein TraG [K03205; EC 7.4.2.8]
* vgrG_2 (mvi_54630): fimbrial protein [K11904]
* vgrG_1 (mvi_52800): fimbrial protein [K11904]
* mvi_54600: hypothetical protein [K11903]
* mvi_54390: hypothetical protein [K11891]
* impK (mvi_54380): cell envelope biogenesis protein OmpA [K11892]
* clpB_2 (mvi_54590): ClpV1 family T6SS ATPase [K11907]
* mvi_54360: hypothetical protein [K11913]
